Purine metabolism - Aeromonas sanarellii
KEGG pathway asaa00230
Organism: Aeromonas sanarellii (Prokaryotes > Bacteria > other Gammaproteobacteria > Aeromonas)
Genes are placed on KEGG's reference pathway by orthology. The organism may not use every step.
Class: Metabolism > Nucleotide metabolism

De novo purine biosynthesis, PRPP + glutamine => IMP (module M00048, complete in this genome)
1. 5-Phospho-alpha-D-ribose 1-diphosphate + L-Glutamine => 5-Phosphoribosylamine. 5-Phosphoribosylamine + Diphosphate + L-Glutamate <=> L-Glutamine + 5-Phospho-alpha-D-ribose 1-diphosphate + H2O (R01072, EC 2.4.2.14). Catalysed by amidophosphoribosyltransferase: purF (KXJ75_10335).
2. 5-Phosphoribosylamine => 5'-Phosphoribosylglycinamide. ATP + 5-Phosphoribosylamine + Glycine <=> ADP + Orthophosphate + 5'-Phosphoribosylglycinamide (R04144, EC 6.3.4.13). Catalysed by phosphoribosylamine---glycine ligase: purD (KXJ75_03720).
3. 5'-Phosphoribosylglycinamide => 5'-Phosphoribosyl-N-formylglycinamide. 10-Formyltetrahydrofolate + 5'-Phosphoribosylglycinamide <=> Tetrahydrofolate + 5'-Phosphoribosyl-N-formylglycinamide (R04325, EC 2.1.2.2). Catalysed by phosphoribosylglycinamide formyltransferase 1: purN (KXJ75_15510). Alternatively: Formate + ATP + 5'-Phosphoribosylglycinamide <=> ADP + Orthophosphate + 5'-Phosphoribosyl-N-formylglycinamide (R06974, EC 6.3.1.21). Catalysed by phosphoribosylglycinamide formyltransferase 2: purT (KXJ75_11340).
4. 5'-Phosphoribosyl-N-formylglycinamide => 2-(Formamido)-N1-(5'-phosphoribosyl)acetamidine. ATP + 5'-Phosphoribosyl-N-formylglycinamide + L-Glutamine + H2O <=> ADP + Orthophosphate + 2-(Formamido)-N1-(5'-phosphoribosyl)acetamidine + L-Glutamate (R04463, EC 6.3.5.3). Catalysed by phosphoribosylformylglycinamidine synthase: purL (KXJ75_13940).
5. 2-(Formamido)-N1-(5'-phosphoribosyl)acetamidine => Aminoimidazole ribotide. ATP + 2-(Formamido)-N1-(5'-phosphoribosyl)acetamidine <=> ADP + Orthophosphate + Aminoimidazole ribotide (R04208, EC 6.3.3.1). Catalysed by phosphoribosylformylglycinamidine cyclo-ligase: purM (KXJ75_15505).
6. Aminoimidazole ribotide => 5-Carboxyamino-1-(5-phospho-D-ribosyl)imidazole. ATP + Aminoimidazole ribotide + HCO3- <=> ADP + Orthophosphate + 5-Carboxyamino-1-(5-phospho-D-ribosyl)imidazole (R07404, EC 6.3.4.18). Catalysed by 5-(carboxyamino)imidazole ribonucleotide synthase: KXJ75_00275.
7. 5-Carboxyamino-1-(5-phospho-D-ribosyl)imidazole <=> 1-(5-Phospho-D-ribosyl)-5-amino-4-imidazolecarboxylate (R07405, EC 5.4.99.18). Catalysed by 5-(carboxyamino)imidazole ribonucleotide mutase: purE (KXJ75_00280).
8. 1-(5-Phospho-D-ribosyl)-5-amino-4-imidazolecarboxylate <=> 1-(5'-Phosphoribosyl)-5-amino-4-(N-succinocarboxamide)-imidazole. ATP + 1-(5-Phospho-D-ribosyl)-5-amino-4-imidazolecarboxylate + L-Aspartate <=> ADP + Orthophosphate + 1-(5'-Phosphoribosyl)-5-amino-4-(N-succinocarboxamide)-imidazole (R04591, EC 6.3.2.6). Catalysed by phosphoribosylaminoimidazole-succinocarboxamide synthase: KXJ75_19490.
9. 1-(5'-Phosphoribosyl)-5-amino-4-(N-succinocarboxamide)-imidazole <=> 1-(5'-Phosphoribosyl)-5-amino-4-imidazolecarboxamide. 1-(5'-Phosphoribosyl)-5-amino-4-(N-succinocarboxamide)-imidazole <=> Fumarate + 1-(5'-Phosphoribosyl)-5-amino-4-imidazolecarboxamide (R04559, EC 4.3.2.2). Catalysed by adenylosuccinate lyase: purB (KXJ75_16665).
10. 1-(5'-Phosphoribosyl)-5-amino-4-imidazolecarboxamide => 1-(5'-Phosphoribosyl)-5-formamido-4-imidazolecarboxamide. 10-Formyltetrahydrofolate + 1-(5'-Phosphoribosyl)-5-amino-4-imidazolecarboxamide <=> Tetrahydrofolate + 1-(5'-Phosphoribosyl)-5-formamido-4-imidazolecarboxamide (R04560, EC 2.1.2.3). Catalysed by phosphoribosylaminoimidazolecarboxamide formyltransferase / IMP cyclohydrolase: purH (KXJ75_03725).
11. 1-(5'-Phosphoribosyl)-5-formamido-4-imidazolecarboxamide <=> IMP. IMP + H2O <=> 1-(5'-Phosphoribosyl)-5-formamido-4-imidazolecarboxamide (R01127, EC 3.5.4.10). Catalysed by phosphoribosylaminoimidazolecarboxamide formyltransferase / IMP cyclohydrolase: purH.

Guanine ribonucleotide biosynthesis, IMP => GDP,GTP (module M00050, complete in this genome)
1. IMP => Xanthosine 5'-phosphate. IMP + NAD+ + H2O <=> Xanthosine 5'-phosphate + NADH + H+ (R01130, EC 1.1.1.205). Catalysed by IMP dehydrogenase: guaB (KXJ75_10515).
2. Xanthosine 5'-phosphate => GMP. ATP + Xanthosine 5'-phosphate + Ammonia <=> AMP + Diphosphate + GMP (R01230, EC 6.3.5.2). Catalysed by GMP synthase (glutamine-hydrolysing): guaA (KXJ75_10520). Alternatively: ATP + Xanthosine 5'-phosphate + L-Glutamine + H2O <=> AMP + Diphosphate + GMP + L-Glutamate (R01231, EC 6.3.5.2). Catalysed by GMP synthase (glutamine-hydrolysing): guaA.
3. GMP <=> GDP. ATP + GMP <=> ADP + GDP (R00332, EC 2.7.4.8). Catalysed by guanylate kinase: gmk (KXJ75_00165).
4. GDP <=> GTP. ATP + GDP <=> ADP + GTP (R00330, EC 2.7.4.6). Catalysed by nucleoside-diphosphate kinase: ndk (KXJ75_13995).

Adenine ribonucleotide biosynthesis, IMP => ADP,ATP (module M00049, complete in this genome)
1. IMP => N6-(1,2-Dicarboxyethyl)-AMP. GTP + IMP + L-Aspartate <=> GDP + Orthophosphate + N6-(1,2-Dicarboxyethyl)-AMP (R01135, EC 6.3.4.4). Catalysed by adenylosuccinate synthase: KXJ75_06670.
2. N6-(1,2-Dicarboxyethyl)-AMP => AMP. N6-(1,2-Dicarboxyethyl)-AMP <=> Fumarate + AMP (R01083, EC 4.3.2.2). Catalysed by adenylosuccinate lyase: purB.
3. AMP <=> ADP. ATP + AMP <=> 2 ADP (R00127, EC 2.7.4.3). Catalysed by adenylate kinase: adk (KXJ75_09710).
4. ADP <=> ATP. ATP + NDP <=> ADP + Nucleoside triphosphate (R00331, EC 2.7.4.6). Catalysed by nucleoside-diphosphate kinase: ndk.

Deoxyribonucleotide biosynthesis, ADP/GDP/CDP/UDP => dATP/dGTP/dCTP/dUTP (module M00053, complete in this genome)
1. ADP => dADP. dADP + Thioredoxin disulfide + H2O <=> Thioredoxin + ADP (R02017, EC 1.17.4.1). Catalysed by ribonucleoside-diphosphate reductase alpha chain: nrdA (KXJ75_12515), KXJ75_19620; ribonucleoside-diphosphate reductase beta chain: nrdB (KXJ75_12520).
2. dADP <=> dATP. ATP + dADP <=> ADP + dATP (R01137, EC 2.7.4.6). Catalysed by nucleoside-diphosphate kinase: ndk.
3. New starting compound: GDP => dGDP. dGDP + Thioredoxin disulfide + H2O <=> GDP + Thioredoxin (R02019, EC 1.17.4.1). Catalysed by ribonucleoside-diphosphate reductase alpha chain: nrdA, KXJ75_19620; ribonucleoside-diphosphate reductase beta chain: nrdB.
4. dGDP <=> dGTP. ATP + dGDP <=> ADP + dGTP (R01857, EC 2.7.4.6). Catalysed by nucleoside-diphosphate kinase: ndk.
5. New starting compound: CDP => dCDP. dCDP + Thioredoxin disulfide + H2O <=> Thioredoxin + CDP (R02024, EC 1.17.4.1). Catalysed by ribonucleoside-diphosphate reductase alpha chain: nrdA, KXJ75_19620; ribonucleoside-diphosphate reductase beta chain: nrdB.
6. dCDP => dCTP. ATP + dCDP <=> ADP + dCTP (R02326, EC 2.7.4.6). Catalysed by nucleoside-diphosphate kinase: ndk.
7. New starting compound: UDP => dUDP. dUDP + Thioredoxin disulfide + H2O <=> Thioredoxin + UDP (R02018, EC 1.17.4.1). Catalysed by ribonucleoside-diphosphate reductase alpha chain: nrdA, KXJ75_19620; ribonucleoside-diphosphate reductase beta chain: nrdB.
8. dUDP => dUTP. ATP + dUDP <=> ADP + dUTP (R02331, EC 2.7.4.6). Catalysed by nucleoside-diphosphate kinase: ndk.

Adenine ribonucleotide degradation, AMP => Urate (module M00958, partly present)
1. AMP => IMP. Reaction R00181. No gene is listed for this step.
2. IMP => Inosine. IMP + H2O <=> Inosine + Orthophosphate (R01126, EC 3.1.3.5, 3.1.3.-). Catalysed by 5'-nucleotidase: KXJ75_10100; 5'-nucleotidase: KXJ75_14425; 5'/3'-nucleotidase: surE (KXJ75_03650); 5'-nucleotidase / UDP-sugar diphosphatase: ushA (KXJ75_18980); GMP/IMP 5'-nucleotidase: yrfG (KXJ75_03200).
3. From the substrate of step 1: AMP => Adenosine. AMP + H2O <=> Adenosine + Orthophosphate (R00183, EC 3.1.3.5). Catalysed by 5'-nucleotidase: KXJ75_10100; 5'-nucleotidase: KXJ75_14425; 5'/3'-nucleotidase: surE; 5'-nucleotidase / UDP-sugar diphosphatase: ushA.
4. Adenosine => Inosine. Adenosine + H2O <=> Inosine + Ammonia (R01560, EC 3.5.4.4). Catalysed by adenosine deaminase: add (KXJ75_01140); purine-nucleoside/S-methyl-5'-thioadenosine phosphorylase / adenosine deaminase: pgeF (KXJ75_22950).
5. Inosine <=> Hypoxanthine. Inosine + Orthophosphate <=> Hypoxanthine + alpha-D-Ribose 1-phosphate (R01863, EC 2.4.2.1). Catalysed by purine-nucleoside phosphorylase: xapA (KXJ75_12650); purine-nucleoside phosphorylase: deoD (KXJ75_21195); purine-nucleoside/S-methyl-5'-thioadenosine phosphorylase / adenosine deaminase: pgeF; purine/pyrimidine-nucleoside phosphorylase: KXJ75_11440.
6. Hypoxanthine => Xanthine. Reaction R01768 or R01769. No gene is listed for this step.
7. Xanthine => Urate. Reaction R02103 or R02107. No gene is listed for this step.

Guanine ribonucleotide degradation, GMP => Urate (module M00959, partly present)
1. GMP => Guanosine. GMP + H2O <=> Guanosine + Orthophosphate (R01227, EC 3.1.3.5, 3.1.3.-). Catalysed by 5'-nucleotidase: KXJ75_10100; 5'-nucleotidase: KXJ75_14425; 5'/3'-nucleotidase: surE; 5'-nucleotidase / UDP-sugar diphosphatase: ushA; GMP/IMP 5'-nucleotidase: yrfG.
2. Guanosine <=> Guanine. Guanosine + Orthophosphate <=> Guanine + alpha-D-Ribose 1-phosphate (R02147, EC 2.4.2.1). Catalysed by purine-nucleoside phosphorylase: xapA; purine-nucleoside phosphorylase: deoD; purine-nucleoside/S-methyl-5'-thioadenosine phosphorylase / adenosine deaminase: pgeF; purine/pyrimidine-nucleoside phosphorylase: KXJ75_11440.
3. Guanine => Xanthine. Guanine + H2O <=> Xanthine + Ammonia (R01676, EC 3.5.4.3). Catalysed by guanine deaminase: KXJ75_08665.
4. Xanthine => Urate. Reaction R02103 or R02107. No gene is listed for this step.

Further reactions
  D-Ribose 5-phosphate => 5-Phospho-alpha-D-ribose 1-diphosphate. ATP + D-Ribose 5-phosphate <=> AMP + 5-Phospho-alpha-D-ribose 1-diphosphate (R01049, EC 2.7.6.1). Catalysed by ribose-phosphate pyrophosphokinase: KXJ75_06445.
  1-(5'-Phosphoribosyl)-5-amino-4-imidazolecarboxamide <=> 5-Amino-4-imidazolecarboxyamide. 1-(5'-Phosphoribosyl)-5-amino-4-imidazolecarboxamide + Diphosphate <=> 5-Amino-4-imidazolecarboxyamide + 5-Phospho-alpha-D-ribose 1-diphosphate (R04378, EC 2.4.2.7). Catalysed by adenine phosphoribosyltransferase: apt (KXJ75_11740).
  AMP => Adenine. AMP + H2O <=> Adenine + D-Ribose 5-phosphate (R00182, EC 3.2.2.4). Catalysed by pyrimidine/purine-5'-nucleotide nucleosidase: ppnN (KXJ75_17895).
  Adenine => Hypoxanthine. Adenine + H2O <=> Hypoxanthine + Ammonia (R01244, EC 3.5.4.2). Catalysed by adenine deaminase: KXJ75_14420.
  Hypoxanthine => IMP. IMP + Diphosphate <=> Hypoxanthine + 5-Phospho-alpha-D-ribose 1-diphosphate (R01132, EC 2.4.2.8). Catalysed by hypoxanthine phosphoribosyltransferase: hpt (KXJ75_03945).
  Adenine <=> Deoxyadenosine. Deoxyadenosine + Orthophosphate <=> Adenine + 2-Deoxy-D-ribose 1-phosphate (R02557, EC 2.4.2.1). Catalysed by purine-nucleoside phosphorylase: xapA; purine-nucleoside phosphorylase: deoD.
  dAMP <=> dADP. ATP + dAMP <=> ADP + dADP (R01547, EC 2.7.4.3). Catalysed by adenylate kinase: adk.
  dAMP <=> Deoxyadenosine. dAMP + H2O <=> Deoxyadenosine + Orthophosphate (R02088, EC 3.1.3.5, 3.1.3.89). Catalysed by 5'-nucleotidase: KXJ75_10100; 5'-nucleotidase: KXJ75_14425; 5'/3'-nucleotidase: surE; 5'-deoxynucleotidase: yfbR (KXJ75_10775); 5'-nucleotidase / UDP-sugar diphosphatase: ushA.
  Deoxyadenosine => Deoxyinosine. Deoxyadenosine + H2O <=> Deoxyinosine + Ammonia (R02556, EC 3.5.4.4). Catalysed by adenosine deaminase: add.
  Deoxyinosine <=> Hypoxanthine. Deoxyinosine + Orthophosphate <=> Hypoxanthine + 2-Deoxy-D-ribose 1-phosphate (R02748, EC 2.4.2.1). Catalysed by purine-nucleoside phosphorylase: xapA; purine-nucleoside phosphorylase: deoD.
  AMP <=> Adenine. AMP + Diphosphate <=> Adenine + 5-Phospho-alpha-D-ribose 1-diphosphate (R00190, EC 2.4.2.7). Catalysed by adenine phosphoribosyltransferase: apt.
  Inosine <=> IMP. ATP + Inosine <=> ADP + IMP (R01131, EC 2.7.1.73). Catalysed by inosine kinase: KXJ75_09725.
  Adenosine <=> Adenine. Adenosine + Orthophosphate <=> Adenine + alpha-D-Ribose 1-phosphate (R01561, EC 2.4.2.1). Catalysed by purine-nucleoside phosphorylase: xapA; purine-nucleoside phosphorylase: deoD; purine-nucleoside/S-methyl-5'-thioadenosine phosphorylase / adenosine deaminase: pgeF; purine/pyrimidine-nucleoside phosphorylase: KXJ75_11440.
  Xanthine => Xanthosine 5'-phosphate. Xanthosine 5'-phosphate + Diphosphate <=> Xanthine + 5-Phospho-alpha-D-ribose 1-diphosphate (R02142, EC 2.4.2.22, 2.4.2.8). Catalysed by hypoxanthine phosphoribosyltransferase: hpt; xanthine phosphoribosyltransferase: gpt (KXJ75_04965).
  Xanthosine 5'-phosphate => Xanthosine. Xanthosine 5'-phosphate + H2O <=> Xanthosine + Orthophosphate (R02719, EC 3.1.3.5). Catalysed by 5'-nucleotidase: KXJ75_10100; 5'-nucleotidase: KXJ75_14425; 5'/3'-nucleotidase: surE; 5'-nucleotidase / UDP-sugar diphosphatase: ushA.
  Xanthosine <=> Xanthine. Xanthosine + Orthophosphate <=> Xanthine + alpha-D-Ribose 1-phosphate (R02297, EC 2.4.2.1). Catalysed by purine-nucleoside phosphorylase: xapA; purine-nucleoside phosphorylase: deoD; purine/pyrimidine-nucleoside phosphorylase: KXJ75_11440.
  Urea => HCO3- + Ammonia. Urea + 2 H2O <=> HCO3- + 2 Ammonia (R13420, EC 3.5.1.5). Catalysed by urease subunit alpha: ureC (KXJ75_13395); urease subunit beta: KXJ75_13400; urease subunit gamma: KXJ75_13405.
  Carbamoyl phosphate => HCO3- + Ammonia. ATP + Ammonia + HCO3- <=> ADP + Carbamoyl phosphate + H2O (R00150, EC 2.7.2.2). Catalysed by carbamate kinase: arcC (KXJ75_23060).
  P1,P4-Bis(5'-adenosyl)tetraphosphate => ADP. P1,P4-Bis(5'-adenosyl)tetraphosphate + H2O <=> 2 ADP (R00125, EC 3.6.1.41). Catalysed by bis(5'-nucleosyl)-tetraphosphatase (symmetrical): KXJ75_19285.
  ATP => AMP. ATP + H2O <=> AMP + Diphosphate (R00087, EC 3.6.1.9). Catalysed by nucleoside triphosphate diphosphatase: mazG (KXJ75_03615).
  ATP => 3',5'-Cyclic AMP. ATP <=> 3',5'-Cyclic AMP + Diphosphate (R00089, EC 4.6.1.1). Catalysed by adenylate cyclase, class 1: KXJ75_02105.
  3',5'-Cyclic AMP => AMP. 3',5'-Cyclic AMP + H2O <=> AMP (R00191, EC 3.1.4.53). Catalysed by 3',5'-cyclic-AMP phosphodiesterase: cpdA (KXJ75_21785).
  ATP => dATP. ATP + Formate <=> dATP + CO2 + H2O (R11634, EC 1.1.98.6). Catalysed by ribonucleoside-triphosphate reductase (formate): nrdD (KXJ75_17555).
  GMP => IMP. IMP + Ammonia + NADP+ <=> GMP + NADPH + H+ (R01134, EC 1.7.1.7). Catalysed by GMP reductase: KXJ75_05870.
  GMP <=> Guanosine. ATP + Guanosine <=> ADP + GMP (R01228, EC 2.7.1.73). Catalysed by inosine kinase: KXJ75_09725.
  Guanine => GMP. GMP + Diphosphate <=> Guanine + 5-Phospho-alpha-D-ribose 1-diphosphate (R01229, EC 2.4.2.22, 2.4.2.8). Catalysed by hypoxanthine phosphoribosyltransferase: hpt; xanthine phosphoribosyltransferase: gpt.
  dGTP => dGMP. dGTP + H2O <=> dGMP + Diphosphate (R01855, EC 3.6.1.-). Catalysed by XTP/dITP diphosphohydrolase: rdgB (KXJ75_03755).
  dGMP <=> Deoxyguanosine. dGMP + H2O <=> Deoxyguanosine + Orthophosphate (R01968, EC 3.1.3.5, 3.1.3.89). Catalysed by 5'-nucleotidase: KXJ75_10100; 5'-nucleotidase: KXJ75_14425; 5'/3'-nucleotidase: surE; 5'-deoxynucleotidase: yfbR; 5'-nucleotidase / UDP-sugar diphosphatase: ushA.
  dGMP <=> dGDP. ATP + dGMP <=> ADP + dGDP (R02090, EC 2.7.4.8). Catalysed by guanylate kinase: gmk.
  N6-Succino-2-amino-2'-deoxyadenylate => dZMP. N6-Succino-2-amino-2'-deoxyadenylate <=> dZMP + Fumarate (R12851, EC 4.3.2.2). Catalysed by adenylosuccinate lyase: purB.
  dZMP => dZDP. dZMP + ATP <=> dZDP + ADP (R12852, EC 2.7.4.8). Catalysed by guanylate kinase: gmk.
  dZDP => dZTP. dZDP + ATP <=> dZTP + ADP (R12853, EC 2.7.4.6). Catalysed by nucleoside-diphosphate kinase: ndk.
  Deoxyguanosine <=> Guanine. Deoxyguanosine + Orthophosphate <=> Guanine + 2-Deoxy-D-ribose 1-phosphate (R01969, EC 2.4.2.1). Catalysed by purine-nucleoside phosphorylase: xapA; purine-nucleoside phosphorylase: deoD.
  dGTP => Deoxyguanosine. dGTP + H2O <=> Deoxyguanosine + Triphosphate (R01856, EC 3.1.5.1). Catalysed by dGTPase: dgt (KXJ75_19450).
  GTP => GMP. GTP + H2O <=> GMP + Diphosphate (R00426, EC 3.6.1.9). Catalysed by nucleoside triphosphate diphosphatase: mazG.
  GTP => Guanosine 3'-diphosphate 5'-triphosphate. ATP + GTP <=> AMP + Guanosine 3'-diphosphate 5'-triphosphate (R00429, EC 2.7.6.5). Catalysed by GTP pyrophosphokinase: relA (KXJ75_03610); GTP diphosphokinase / guanosine-3',5'-bis(diphosphate) 3'-diphosphatase: spoT (KXJ75_00155).
  Guanosine 3'-diphosphate 5'-triphosphate <=> Guanosine 3',5'-bis(diphosphate). Guanosine 3'-diphosphate 5'-triphosphate + H2O <=> Guanosine 3',5'-bis(diphosphate) + Orthophosphate (R03409, EC 3.6.1.11, 3.6.1.40). Catalysed by exopolyphosphatase / guanosine-5'-triphosphate,3'-diphosphate pyrophosphatase: ppx (KXJ75_15550), gppA (KXJ75_24160).
  Guanosine 3',5'-bis(diphosphate) <=> GDP. Guanosine 3',5'-bis(diphosphate) + H2O <=> GDP + Diphosphate (R00336, EC 3.1.7.2). Catalysed by GTP diphosphokinase / guanosine-3',5'-bis(diphosphate) 3'-diphosphatase: spoT.
  GTP => 3',5'-Cyclic GMP. GTP <=> 3',5'-Cyclic GMP + Diphosphate (R00434, EC 4.6.1.1). Catalysed by adenylate cyclase, class 1: KXJ75_02105.
  GTP => dGTP. GTP + Formate <=> dGTP + CO2 + H2O (R11633, EC 1.1.98.6). Catalysed by ribonucleoside-triphosphate reductase (formate): nrdD.
  IDP <=> ITP. ATP + IDP <=> ADP + ITP (R00722, EC 2.7.4.6). Catalysed by nucleoside-diphosphate kinase: ndk.
  ITP => IMP. ITP + H2O <=> IMP + Diphosphate (R00720, EC 3.6.1.66). Catalysed by XTP/dITP diphosphohydrolase: rdgB; nucleoside triphosphate diphosphatase: mazG.
  ADP-ribose => D-Ribose 5-phosphate. ADP-ribose + H2O <=> AMP + D-Ribose 5-phosphate (R01054, EC 3.6.1.13, 3.6.1.-). Catalysed by ADP-ribose diphosphatase: nudF (KXJ75_21795); ADP compounds hydrolase: nudE (KXJ75_03205).
  alpha-D-Ribose 1-phosphate <=> D-Ribose 5-phosphate (R01057, EC 5.4.2.2, 5.4.2.7). Catalysed by phosphoglucomutase: pgm (KXJ75_08150); phosphopentomutase: KXJ75_21200.
  XTP => Xanthosine 5'-phosphate. XTP + H2O <=> Xanthosine 5'-phosphate + Diphosphate (R02720, EC 3.6.1.66). Catalysed by XTP/dITP diphosphohydrolase: rdgB.
  dIDP <=> dITP. ATP + dIDP <=> ADP + dITP (R03530, EC 2.7.4.6). Catalysed by nucleoside-diphosphate kinase: ndk.
  dITP => 2'-Deoxyinosine 5'-phosphate. dITP + H2O <=> 2'-Deoxyinosine 5'-phosphate + Diphosphate (R03531, EC 3.6.1.66). Catalysed by XTP/dITP diphosphohydrolase: rdgB.
  2',3'-Cyclic AMP => 3'-AMP. 2',3'-Cyclic AMP + H2O <=> 3'-AMP (R03537, EC 3.1.4.16). Catalysed by 2',3'-cyclic-nucleotide 2'-phosphodiesterase / 3'-nucleotidase: KXJ75_21820.
  3'-AMP => Adenosine. 3'-AMP + H2O <=> Adenosine + Orthophosphate (R01562, EC 3.1.3.6). Catalysed by 2',3'-cyclic-nucleotide 2'-phosphodiesterase / 3'-nucleotidase: KXJ75_21820; 5'/3'-nucleotidase: surE.
  2',3'-Cyclic GMP => Guanosine 3'-phosphate. 2',3'-Cyclic GMP + H2O <=> Guanosine 3'-phosphate (R05135, EC 3.1.4.16). Catalysed by 2',3'-cyclic-nucleotide 2'-phosphodiesterase / 3'-nucleotidase: KXJ75_21820.
  Guanosine 3'-phosphate => Guanosine. Guanosine 3'-phosphate + H2O <=> Guanosine + Orthophosphate (R02148, EC 3.1.3.6). Catalysed by 2',3'-cyclic-nucleotide 2'-phosphodiesterase / 3'-nucleotidase: KXJ75_21820; 5'/3'-nucleotidase: surE.
  Sulfate => Adenylyl sulfate. ATP + Sulfate <=> Diphosphate + Adenylyl sulfate (R00529, EC 2.7.7.4). Catalysed by sulfate adenylyltransferase subunit 1: cysN (KXJ75_03800); sulfate adenylyltransferase subunit 2: cysD (KXJ75_03795).
  Adenylyl sulfate => 3'-Phosphoadenylyl sulfate. ATP + Adenylyl sulfate <=> ADP + 3'-Phosphoadenylyl sulfate (R00509, EC 2.7.1.25). Catalysed by adenylylsulfate kinase: cysC (KXJ75_03810).

Modules complete in this genome
  De novo purine biosynthesis, PRPP + glutamine => IMP (M00048)
  Adenine ribonucleotide biosynthesis, IMP => ADP,ATP (M00049)
  Guanine ribonucleotide biosynthesis, IMP => GDP,GTP (M00050)
  Deoxyribonucleotide biosynthesis, ADP/GDP/CDP/UDP => dATP/dGTP/dCTP/dUTP (M00053)
  PRPP biosynthesis, ribose-5P => PRPP (M00005)
